# Tetracycline biosynthesis - Actinacidiphila bryophytorum
KEGG pathway abry00253
Organism: Actinacidiphila bryophytorum (Prokaryotes > Bacteria > Actinomycetota > Actinacidiphila)
Genes are placed on KEGG's reference pathway by orthology. The organism may not use every step.
Class: Metabolism > Metabolism of terpenoids and polyketides

Reactions:
  Pretetramid => 6-Methylpretetramide. S-Adenosyl-L-methionine + Pretetramid <=> S-Adenosyl-L-homocysteine + 6-Methylpretetramide (R09189, EC 2.1.1.-). Catalysed by C-methyltransferase: NYE86_14980.
  Tetracycline => Chlortetracycline. Tetracycline + FADH2 + Cl- + Oxygen + H+ <=> Chlortetracycline + FAD + 2 H2O (R11478, EC 1.14.19.49). Catalysed by tetracycline 7-halogenase / FADH2 O2-dependent halogenase: NYE86_15915, NYE86_16955.
  Malonyl-CoA + Malonamoyl-[acyl-carrier protein] => 18-Carbamoyl-3,5,7,9,11,13,15,17-octaoxooctadecanoyl-[acp]. Malonamoyl-[acyl-carrier protein] + 8 Malonyl-CoA <=> 18-Carbamoyl-3,5,7,9,11,13,15,17-octaoxooctadecanoyl-[acp] + 8 CO2 + 8 CoA (R11516, EC 2.3.1.260). Catalysed by minimal PKS ketosynthase (KS/KS alpha): NYE86_15470, NYE86_15935; minimal PKS chain-length factor (CLF/KS beta): NYE86_15465, NYE86_15940; minimal PKS acyl carrier protein: NYE86_15460, NYE86_15945.
  18-Carbamoyl-3,5,7,9,11,13,15,17-octaoxooctadecanoyl-[acp] => C-9 Reduced nonaketamide. 18-Carbamoyl-3,5,7,9,11,13,15,17-octaoxooctadecanoyl-[acp] + NADPH + H+ <=> C-9 Reduced nonaketamide + NADP+ (R06642, EC 1.1.1.-). Catalysed by ketoreductase: fabG (NYE86_15455), fabG (NYE86_15950).
